Nitrogen metabolism in Aspergillus fumigatiaffinis

Class: Energy metabolism. Proteins placed by automatic annotation (unreviewed entries).

Member: glutamate synthase (NADH) (EC 1.4.1.14). Genes: CNMCM6805_009094 (A0A8H4H2L0)
  2 L-glutamate + NAD(+) = L-glutamine + 2-oxoglutarate + NADH + H(+) [RHEA:13753]
